Isopentenyl diphosphate biosynthesis via DXP pathway in Halomonas caseinilytica

Class: Isoprenoid biosynthesis. Proteins placed by automatic annotation (unreviewed entries).

Sub-pathway: isopentenyl diphosphate from 1-deoxy-D-xylulose 5-phosphate
Step 1 of 6: 1-deoxy-D-xylulose-5-phosphate reductoisomerase (EC 1.1.1.267). Genes: dxr (SAMN05192556_102133, A0A1M6QUG1)
  2-C-methyl-D-erythritol 4-phosphate + NADP(+) = 1-deoxy-D-xylulose 5-phosphate + NADPH + H(+) [RHEA:13717]
Step 2 of 6: 2-C-methyl-D-erythritol 4-phosphate cytidylyltransferase (EC 2.7.7.60). Genes: ispD (SAMN05192556_102302, A0A1M6REZ9)
  2-C-methyl-D-erythritol 4-phosphate + CTP + H(+) = 4-CDP-2-C-methyl-D-erythritol + diphosphate [RHEA:13429]
Step 3 of 6: 4-(cytidine 5'-diphospho)-2-C-methyl-D-erythritol kinase (EC 2.7.1.148). Genes: ispE (SAMN05192556_10828, A0A1M6Y2V5)
  4-CDP-2-C-methyl-D-erythritol + ATP = 4-CDP-2-C-methyl-D-erythritol 2-phosphate + ADP + H(+) [RHEA:18437]
Step 4 of 6: 2-C-methyl-D-erythritol 2,4-cyclodiphosphate synthase (EC 4.6.1.12). Genes: ispF (SAMN05192556_102303, A0A1M6RFG3)
  4-CDP-2-C-methyl-D-erythritol 2-phosphate = 2-C-methyl-D-erythritol 2,4-cyclic diphosphate + CMP [RHEA:23864]
Step 5 of 6: (E)-4-hydroxy-3-methylbut-2-enyl-diphosphate synthase (flavodoxin) (EC 1.17.7.3). Genes: ispG (SAMN05192556_105214, A0A1M6VJ65)
  (2E)-4-hydroxy-3-methylbut-2-enyl diphosphate + oxidized [flavodoxin] + H2O + 2 H(+) = 2-C-methyl-D-erythritol 2,4-cyclic diphosphate + reduced [flavodoxin] [RHEA:43604]
Step 6 of 6: 4-hydroxy-3-methylbut-2-enyl diphosphate reductase (EC 1.17.7.4). Genes: ispH (SAMN05192556_11119, A0A1M6ZLH6)
  isopentenyl diphosphate + 2 oxidized [2Fe-2S]-[ferredoxin] + H2O = (2E)-4-hydroxy-3-methylbut-2-enyl diphosphate + 2 reduced [2Fe-2S]-[ferredoxin] + 2 H(+) [RHEA:24488]
  dimethylallyl diphosphate + 2 oxidized [2Fe-2S]-[ferredoxin] + H2O = (2E)-4-hydroxy-3-methylbut-2-enyl diphosphate + 2 reduced [2Fe-2S]-[ferredoxin] + 2 H(+) [RHEA:24825]
